A KEGG organism pathway
Organism: Acropora muricata (staghorn coral) (Eukaryotes > Animals > other Eumetazoa > Cnidarians)
Genes are placed on KEGG's reference pathway by orthology. The organism may not use every step.
Only part of this genome's gene assignments is listed here.

Reactions
2-Amino-3-carboxymuconate semialdehyde => 2-Aminomuconate semialdehyde. 2-Amino-3-carboxymuconate semialdehyde <=> 2-Aminomuconate semialdehyde + CO2 (R04323, EC 4.1.1.45). Catalysed by aminocarboxymuconate-semialdehyde decarboxylase: 136893513.
2-Aminomuconate semialdehyde => 2-Aminomuconate. 2-Aminomuconate semialdehyde + NAD+ + H2O <=> 2-Aminomuconate + H+ + NADH (R03889, EC 1.2.1.32). Catalysed by aminomuconate-semialdehyde dehydrogenase: 136922103.
Indole-3-acetaldehyde => Indole-3-acetate. Indole-3-acetaldehyde + NAD+ + H2O <=> Indole-3-acetate + NADH + H+ (R02678, EC 1.2.1.3). Catalysed by aldehyde dehydrogenase family 9 member A1: 136930866.
L-Kynurenine => 4-(2-Aminophenyl)-2,4-dioxobutanoate. L-Kynurenine + 2-Oxoglutarate <=> 4-(2-Aminophenyl)-2,4-dioxobutanoate + L-Glutamate (R01956, EC 2.6.1.7). Catalysed by kynurenine---oxoglutarate transaminase / cysteine-S-conjugate beta-lyase / glutamine---phenylpyruvate transaminase: 136932056.
3-Hydroxy-L-kynurenine => 4-(2-Amino-3-hydroxyphenyl)-2,4-dioxobutanoate. 3-Hydroxy-L-kynurenine + 2-Oxoglutarate <=> 4-(2-Amino-3-hydroxyphenyl)-2,4-dioxobutanoate + L-Glutamate (R04171, EC 2.6.1.7). Catalysed by kynurenine---oxoglutarate transaminase / cysteine-S-conjugate beta-lyase / glutamine---phenylpyruvate transaminase: 136932056.
2-Oxoadipate => Glutaryl-CoA. 2-Oxoadipate + CoA + NAD+ <=> Glutaryl-CoA + CO2 + NADH + H+ (R01933, EC 1.2.1.-). Catalysed by dihydrolipoyl dehydrogenase: 136918503.
5-Hydroxyindoleacetaldehyde => 5-Hydroxyindoleacetate. 5-Hydroxyindoleacetaldehyde + NAD+ + H2O <=> 5-Hydroxyindoleacetate + H+ + NADH (R04903, EC 1.2.1.3). Catalysed by aldehyde dehydrogenase family 9 member A1: 136930866.

This pathway is Tryptophan metabolism - Acropora muricata (staghorn coral).
KEGG pathway amua00380
Class: Metabolism > Amino acid metabolism

Modules complete in this genome
NAD biosynthesis, tryptophan => quinolinate => NAD (M00912)
